Protein biosynthesis > cytosolic ribosome > small subunit (SSU) > SSU proteome > RPS14 component
Arabidopsis thaliana, MapMan bin assignment (Mercator4 X4, Ensembl Plants 39)

Identifier: 17.1.2.1.15
Parent bin: Protein biosynthesis > cytosolic ribosome > small subunit (SSU) > SSU proteome

Genes assigned to this bin (2):
- AT3G11510 (Ribosomal protein S11 family protein)
- AT2G36160 (Ribosomal protein S11 family protein)
